Organism: Rhodobacter ferrooxidans. Proteins placed by automatic annotation (unreviewed entries).

Sub-pathway: glutaryl-CoA from L-lysine
Step 6 of 6: dihydrolipoyllysine-residue succinyltransferase (EC 2.3.1.61). Genes: Rsw2DRAFT_2541 (C8S3B3)
  N(6)-[(R)-dihydrolipoyl]-L-lysyl-[protein] + succinyl-CoA = N(6)-[(R)-S(8)-succinyldihydrolipoyl]-L-lysyl-[protein] + CoA [RHEA:15213]

Pathway: L-lysine degradation via saccharopine pathway (amino-acid degradation) in Rhodobacter ferrooxidans.
